A KEGG organism pathway
Organism: Streptomyces cadmiisoli (Prokaryotes > Bacteria > Actinomycetota > Streptomyces)
Projected from a reference pathway through KEGG orthologs, so not all of it need apply to this organism.

## Reaction sequence 1
1) Pyruvate => (S)-2-Acetolactate. (S)-2-Acetolactate + CO2 <=> 2 Pyruvate (R00226, EC 2.2.1.6). Catalysed by acetolactate synthase I/II/III large subunit: DN051_12720, DN051_24730; acetolactate synthase I/III small subunit: DN051_12715.
2) (S)-2-Acetolactate <=> 3-Hydroxy-3-methyl-2-oxobutanoic acid (R05071, EC 1.1.1.86). Catalysed by ketol-acid reductoisomerase: DN051_12710.
3) 3-Hydroxy-3-methyl-2-oxobutanoic acid <=> (R)-2,3-Dihydroxy-3-methylbutanoate. (R)-2,3-Dihydroxy-3-methylbutanoate + NADP+ <=> 3-Hydroxy-3-methyl-2-oxobutanoic acid + NADPH + H+ (R04440, EC 1.1.1.86). Catalysed by ketol-acid reductoisomerase: DN051_12710.
* Alternative to steps 2-3: (S)-2-Acetolactate => (R)-2,3-Dihydroxy-3-methylbutanoate. (R)-2,3-Dihydroxy-3-methylbutanoate + NADP+ <=> (S)-2-Acetolactate + NADPH + H+ (R04439, EC 1.1.1.86). Catalysed by ketol-acid reductoisomerase: DN051_12710.
4) (R)-2,3-Dihydroxy-3-methylbutanoate => 3-Methyl-2-oxobutanoic acid. (R)-2,3-Dihydroxy-3-methylbutanoate <=> 3-Methyl-2-oxobutanoic acid + H2O (R04441, EC 4.2.1.9). Catalysed by dihydroxy-acid dehydratase: DN051_17925.
5) 3-Methyl-2-oxobutanoic acid => L-Valine. L-Valine + 2-Oxoglutarate <=> 3-Methyl-2-oxobutanoic acid + L-Glutamate (R01214, EC 2.6.1.42). Catalysed by branched-chain amino acid aminotransferase: DN051_12655, DN051_30970.
6) New starting compound: 2-Oxobutanoate => (S)-2-Aceto-2-hydroxybutanoate. Pyruvate + 2-Oxobutanoate <=> (S)-2-Aceto-2-hydroxybutanoate + CO2 (R08648, EC 2.2.1.6). Catalysed by acetolactate synthase I/II/III large subunit: DN051_12720, DN051_24730; acetolactate synthase I/III small subunit: DN051_12715.
7) (S)-2-Aceto-2-hydroxybutanoate <=> (R)-3-Hydroxy-3-methyl-2-oxopentanoate (R05069, EC 1.1.1.86). Catalysed by ketol-acid reductoisomerase: DN051_12710.
8) (R)-3-Hydroxy-3-methyl-2-oxopentanoate <=> (R)-2,3-Dihydroxy-3-methylpentanoate. (R)-2,3-Dihydroxy-3-methylpentanoate + NADP+ <=> (R)-3-Hydroxy-3-methyl-2-oxopentanoate + NADPH + H+ (R05068, EC 1.1.1.86). Catalysed by ketol-acid reductoisomerase: DN051_12710.
9) (R)-2,3-Dihydroxy-3-methylpentanoate => (S)-3-Methyl-2-oxopentanoic acid. (R)-2,3-Dihydroxy-3-methylpentanoate <=> (S)-3-Methyl-2-oxopentanoic acid + H2O (R05070, EC 4.2.1.9). Catalysed by dihydroxy-acid dehydratase: DN051_17925.
10) (S)-3-Methyl-2-oxopentanoic acid => L-Isoleucine. L-Isoleucine + 2-Oxoglutarate <=> (S)-3-Methyl-2-oxopentanoic acid + L-Glutamate (R02199, EC 2.6.1.42). Catalysed by branched-chain amino acid aminotransferase: DN051_12655, DN051_30970.

## Reaction sequence 2
1) 3-Methyl-2-oxobutanoic acid + Acetyl-CoA => alpha-Isopropylmalate. alpha-Isopropylmalate + CoA <=> Acetyl-CoA + 3-Methyl-2-oxobutanoic acid + H2O (R01213, EC 2.3.3.13). Catalysed by 2-isopropylmalate synthase: DN051_12625, leuA (DN051_25875), DN051_42355.
2) alpha-Isopropylmalate <=> (2R,3S)-3-Isopropylmalate. alpha-Isopropylmalate <=> 2-Isopropylmaleate + H2O (R03968, EC 4.2.1.33). Catalysed by 3-isopropylmalate/(R)-2-methylmalate dehydratase large subunit: leuC (DN051_12480); 3-isopropylmalate/(R)-2-methylmalate dehydratase small subunit: leuD (DN051_12475). Then: (2R,3S)-3-Isopropylmalate <=> 2-Isopropylmaleate + H2O (R04001, EC 4.2.1.33). Catalysed by 3-isopropylmalate/(R)-2-methylmalate dehydratase large subunit: leuC; 3-isopropylmalate/(R)-2-methylmalate dehydratase small subunit: leuD.
3) (2R,3S)-3-Isopropylmalate => 4-Methyl-2-oxopentanoate. (2R,3S)-3-Isopropylmalate + NAD+ <=> (2S)-2-Isopropyl-3-oxosuccinate + NADH + H+ (R04426, EC 1.1.1.85). Catalysed by 3-isopropylmalate dehydrogenase: DN051_12660. Then: 4-Methyl-2-oxopentanoate + CO2 <=> (2S)-2-Isopropyl-3-oxosuccinate (R01652). Non-enzymatic.

## Reaction sequence 3 (genes listed for only part of it)
1) Pyruvate => (R)-2-Methylmalate. Reaction R07399. No gene is listed for this step.
2) (R)-2-Methylmalate => 2-Methylmaleate. (R)-2-Methylmalate <=> 2-Methylmaleate + H2O (R03896, EC 4.2.1.35). Catalysed by 3-isopropylmalate/(R)-2-methylmalate dehydratase large subunit: leuC; 3-isopropylmalate/(R)-2-methylmalate dehydratase small subunit: leuD.
3) 2-Methylmaleate => D-erythro-3-Methylmalate. 2-Methylmaleate + H2O <=> D-erythro-3-Methylmalate (R03898, EC 4.2.1.35). Catalysed by 3-isopropylmalate/(R)-2-methylmalate dehydratase large subunit: leuC; 3-isopropylmalate/(R)-2-methylmalate dehydratase small subunit: leuD.
4) D-erythro-3-Methylmalate => 2-Oxobutanoate. 2-Oxobutanoate + CO2 + NADH + H+ <=> D-erythro-3-Methylmalate + NAD+ (R00994, EC 1.1.1.85). Catalysed by 3-isopropylmalate dehydrogenase: DN051_12660.

## Further reactions
* L-Threonine => 2-Oxobutanoate. L-Threonine <=> 2-Oxobutanoate + Ammonia (R00996, EC 4.3.1.19). Catalysed by threonine dehydratase: DN051_15450, DN051_34640.
* 3-Methyl-2-oxobutanoic acid <=> L-Valine. L-Valine + Pyruvate <=> 3-Methyl-2-oxobutanoic acid + L-Alanine (R01215, EC 2.6.1.66). Catalysed by alanine-synthesizing transaminase: DN051_10030, DN051_15340.
* L-Leucine <=> 4-Methyl-2-oxopentanoate. L-Leucine + 2-Oxoglutarate <=> 4-Methyl-2-oxopentanoate + L-Glutamate (R01090, EC 2.6.1.42). Catalysed by branched-chain amino acid aminotransferase: DN051_12655, DN051_30970.

Name of this pathway: Valine, leucine and isoleucine biosynthesis - Streptomyces cadmiisoli
KEGG pathway scad00290
Class: Metabolism > Amino acid metabolism

## Modules complete in this genome
* Valine/isoleucine biosynthesis, pyruvate => valine / 2-oxobutanoate => isoleucine (M00019)
* Isoleucine biosynthesis, threonine => 2-oxobutanoate => isoleucine (M00570)
* Leucine biosynthesis, 2-oxoisovalerate => 2-oxoisocaproate (M00432)
